Cellular respiration > oxidative phosphorylation > NADH dehydrogenase complex > module Q (electron output) > component NQO6/PSST
Schrenkiella parvula, MapMan bin assignment (PLAZA 5.0)

Identifier: 2.4.1.2.3
Parent bin: Cellular respiration > oxidative phosphorylation > NADH dehydrogenase complex > module Q (electron output)

Genes assigned to this bin (1):
- Sp6g31830
